Organism: Campylobacter showae RM3277. Proteins placed by automatic annotation (unreviewed entries).

Sub-pathway: UDP-N-acetyl-alpha-D-glucosamine from N-acetyl-alpha-D-glucosamine 1-phosphate
Step 1 of 1: UDP-N-acetylglucosamine diphosphorylase (EC 2.7.7.23); glucosamine-1-phosphate N-acetyltransferase (EC 2.3.1.157). Genes: glmU (CAMSH0001_0481, C6RFH6)
  N-acetyl-alpha-D-glucosamine 1-phosphate + UTP + H(+) = UDP-N-acetyl-alpha-D-glucosamine + diphosphate [RHEA:13509]
  alpha-D-glucosamine 1-phosphate + acetyl-CoA = N-acetyl-alpha-D-glucosamine 1-phosphate + CoA + H(+) [RHEA:13725]

Pathway: UDP-N-acetyl-alpha-D-glucosamine biosynthesis (nucleotide-sugar biosynthesis) in Campylobacter showae RM3277.
